Pathway: Taurine and hypotaurine metabolism - Adelges cooleyi (spruce gall adelgid)
KEGG pathway acoo00430
Organism: Adelges cooleyi (spruce gall adelgid) (Eukaryotes > Animals > Insects > other Insecta)
Genes are placed on KEGG's reference pathway by orthology. The organism may not use every step.
Class: Metabolism > Metabolism of other amino acids

## Reactions
- L-Cysteine => 3-Sulfino-L-alanine. L-Cysteine + Oxygen <=> 3-Sulfino-L-alanine (R00893, EC 1.13.11.20). Catalysed by cysteine dioxygenase: 126838778.
- L-Cysteate => Taurine. L-Cysteate <=> Taurine + CO2 (R01682, EC 4.1.1.15, 4.1.1.29). Catalysed by glutamate decarboxylase: Gad1 (126837033); sulfinoalanine decarboxylase / aspartate 1-decarboxylase: black (126843369).
- Taurine => 5-L-Glutamyl-taurine. (5-L-Glutamyl)-peptide + Taurine <=> Peptide + 5-L-Glutamyl-taurine (R01687, EC 2.3.2.2). Catalysed by gamma-glutamyltranspeptidase / glutathione hydrolase: 126833689; gamma-glutamyltranspeptidase / glutathione hydrolase / leukotriene-C4 hydrolase: 126838982, 126839570, 126845344.
- 3-Sulfino-L-alanine => Hypotaurine. 3-Sulfino-L-alanine <=> Hypotaurine + CO2 (R02466, EC 4.1.1.15, 4.1.1.29). Catalysed by glutamate decarboxylase: Gad1; sulfinoalanine decarboxylase / aspartate 1-decarboxylase: black.
- Cysteamine => Hypotaurine. Cysteamine + Oxygen <=> Hypotaurine (R02467, EC 1.13.11.19). Catalysed by cysteamine dioxygenase: 126839195.
